Organism: Orlajensenia flava. Proteins placed by automatic annotation (unreviewed entries).

Member: phenylacetate--CoA ligase (EC 6.2.1.30). Genes: paaF (E6C70_10865, A0A4S4FUG8)
  2-phenylacetate + ATP + CoA = phenylacetyl-CoA + AMP + diphosphate [RHEA:20956]

Pathway: phenylacetate degradation (aromatic compound metabolism) in Orlajensenia flava.
